EMBL GEMs Desulfovibrio bastinii DSM 16055, a genome-scale metabolic model of Desulfovibrio bastinii DSM 16055: subsystems with one or two reactions
The model file names no subsystems; reactions are grouped by the subsystem or pathway that their identifiers have in BiGG, VMH, KEGG or MetaCyc, so a group may be only a fragment of its pathway.

- (R)-3-Hydroxytetradecanoyl-[acyl-carrier protein] + CoA ⇌ Acyl carrier protein + (R)-3-hydroxytetradecanoyl-coa in the cytosol. 3 Hydroxyacyl ACPCoA Transacylase, no gene assigned.
- 3-Oxotetradecanoyl-CoA + H+ + NADPH ⇌ NADP+ + (R)-3-hydroxytetradecanoyl-coa in the cytosol. 3R  3 Hydroxyacyl CoANADP oxidoreductase (EC 1.1.1.36), no gene assigned.
Subsystem: PHAs Metabolism

- H+ [periplasm] + 3 Hydroxyphenylacetic acid [periplasm] → H+ [cytosol] + 3 Hydroxyphenylacetic acid [cytosol]. HPA permease, encoded by WP_027179924.1.
- H+ + NADH + O2 + 3 Hydroxyphenylacetic acid → H2O + NAD+ + 3-4-Dihydroxyphenylacetate in the cytosol. HPA monooxygenase (EC 1.14.14.9), no gene assigned.
Subsystem: Aromatic Acid Breakdown

- N-Acetyl-D-glucosamine 6-phosphate ⇌ N-Acetyl-D-glucosamine 1-phosphate in the cytosol. Phosphoacetylglucosamine mutase (EC 5.4.2.3), no gene assigned.
Subsystem: Aminosugars metabolism

- (S)-2-Acetolactate + H+ → CO2 + R Acetoin in the cytosol. Acetolactate decarboxylase (EC 4.1.1.5), no gene assigned.
Subsystem: Carbohydrate Metabolism

- ATP + CoA + Propionate (n-C3:0) → AMP + Propanoyl-CoA + Diphosphate in the cytosol. Acetyl-CoA synthase (propionate) (EC 6.2.1.17), encoded by WP_027178309.1.
Subsystem: Propanoate metabolism

- CoA + NAD+ + R Acetoin → Acetaldehyde + Acetyl-CoA + H+ + NADH in the cytosol. Acetoin dehydrogenase, encoded by WP_027179353.1 and WP_027179354.1 and WP_027179356.1 and WP_034632294.1.
Subsystem: Alternate Carbon, Butanediol Metabolism

- Adenosine + GTP → AMP + GDP + H+ in the cytosol. Adenosine kinase, encoded by WP_027178168.1.
- Adenosine + DGTP → AMP + DGDP + H+ in the cytosol. Adenosine kinase, encoded by WP_027178168.1.
Subsystem: Purine synthesis

- 5-amino-1-(5-phospho-D-ribosyl)imidazole + 2 H+ → 4-Amino-5-hydroxymethyl-2-methylpyrimidine + Glycolaldehyde + Phosphate in the cytosol. 4 amino 5 hydroxymethyl 2 methylpyrimidine synthetase, encoded by WP_027179953.1.
Subsystem: Thiamine metabolism

- 5-amino-1-(5-phospho-D-ribosyl)imidazole + CO2 ⇌ 5-amino-1-(5-phospho-D-ribosyl)imidazole-4-carboxylate + H+ in the cytosol. Phosphoribosylaminoimidazole carboxylase (EC 4.1.1.21), encoded by WP_027177712.1.
Subsystem: IMP Biosynthesis

- D-Glyceraldehyde + H+ + NADPH → Glycerol + NADP+ in the cytosol. Alcohol dehydrogenase  glycerol  NADP (EC 1.1.1.72), encoded by WP_027177779.1.
Subsystem: Glycerolipid metabolism

- H2O + NAD+ + Indole 3 acetaldehyde → 2 H+ + NADH + Indole 3 acetate in the cytosol. Aldehyde dehydrogenase (indole-3-acetaldehyde, NAD) (EC 1.2.1.3), no gene assigned.
- 2-Oxoglutarate + L-Tryptophan ⇌ L-Glutamate + Indolepyruvate in the cytosol. Tryptophan transaminase (EC 2.6.1.27), encoded by WP_027177694.1 or WP_027179917.1 or WP_084407476.1 or WP_084407489.1.
Subsystem: Tryptophan metabolism

- 2-Demethylmenaquinone 8 + S-Adenosyl-L-methionine + H+ → S-Adenosyl-L-homocysteine + Menaquinol 8 in the cytosol. S-adenosylmethione:2-demthylmenaquinone methyltransferase (menaquinone 8), encoded by WP_027180260.1.
Subsystem: Ubiquinone Biosynthesis

- ATP [cytosol] + H2O [cytosol] + L-Arginine [extracellular space] → ADP [cytosol] + L-Arginine [cytosol] + H+ [cytosol] + Phosphate [cytosol]. L-arginine transport via ABC system (EC 3.6.3.21), encoded by WP_027177868.1 and WP_027179074.1 and WP_027179514.1.
Subsystem: ATP-driven transport

- Betaine aldehyde + H2O + NAD+ → Glycine betaine + 2 H+ + NADH in the cytosol. Betaine-aldehyde dehydrogenase (EC 1.2.1.8), encoded by WP_027178845.1.
- Glycine + H+ + Lipoylprotein → CO2 + S Aminomethyldihydrolipoylprotein in the cytosol. Glycine-cleavage complex (EC 1.4.4.2), no gene assigned.
Subsystem: Glycine, serine and threonine metabolism

- NAD+ + R R 2 3 Butanediol ⇌ H+ + NADH + R Acetoin in the cytosol. R R  butanediol dehydrogenase (EC 1.1.1.4), encoded by WP_027179346.1.
- CO2 + H2O ⇌ H+ + Bicarbonate in the cytosol. HCO3 equilibration reaction (EC 4.2.1.1), encoded by WP_027179007.1 (can also be spontaneous).
Subsystem: Butanoate metabolism

- Choline + NAD+ → Betaine aldehyde + H+ + NADH in the cytosol. Choline dehydrogenase (EC 1.1.1.1), encoded by WP_027178844.1.
- L-Alanine + Reduced glutathione → Cys-Gly + 5 L Glutamyl L alanine in the cytosol. G glutamyltransferase (EC 2.3.2.2), no gene assigned.
Subsystem: Other Amino Acid Metabolism

- Choline + FAD → Betaine aldehyde + FADH2 in the cytosol. Choline dehydrogenase  FAD dependent (EC 1.1.99.1), encoded by WP_027179360.1.
Subsystem: Other function

- DCMP + H+ + H2O ⇌ DUMP + Ammonium in the cytosol. DCMP deaminase (EC 3.5.4.12), encoded by WP_027180355.1.
- H+ + IDP + Phosphoenolpyruvate → ITP + Pyruvate in the cytosol. Pyruvate kinase(5) (EC 2.7.1.40), encoded by WP_027179695.1.
Subsystem: Pyrimidine metabolism

- 5,6-dihydrouracil + H2O → H+ + N-Carbamoyl-beta-alanine in the cytosol. Dihydropyrimidinase (5,6-dihydrouracil) (EC 3.5.2.2), encoded by WP_027177623.1 or WP_027177720.1.
- 2 H+ + H2O + N-Carbamoyl-beta-alanine → Beta-Alanine + CO2 + Ammonium in the cytosol. B-ureidopropionase (EC 3.5.1.6), encoded by WP_027179441.1.
Subsystem: Pyrimidine catabolism

- ATP + CoA + Tetradecanoate (n-C14:0) → AMP + Diphosphate + Tetradecanoyl-CoA (n-C14:0CoA) in the cytosol. Fatty acid  CoA ligase  tetradecanoate, encoded by WP_027180274.1.
Subsystem: Fatty Acid Degradation

- D-Fructose 1-phosphate ⇌ Dihydroxyacetone phosphate + D-Glyceraldehyde in the cytosol. D Fructose 1 phosphate D glyceraldehyde 3 phosphate lyase (EC 4.1.2.13), encoded by WP_027177586.1.
Subsystem: Fructose and mannose metabolism

- Formate + NAD+ → CO2 + NADH in the cytosol. Formate dehydrogenase (EC 1.2.1.2), encoded by WP_027177850.1 and WP_027177895.1.
Subsystem: Methane metabolism

- CO2 + H+ + Ferredoxin (reduced form 4:2) → Formate + Ferredoxin (oxidized form 4:2) in the cytosol. Formate Dehydrogenase(Ferredoxin dependent), encoded by WP_027179880.1.
Subsystem: Wood Ljungadhl Pathway

- 5,6,7,8-Tetrahydrofolate + S Aminomethyldihydrolipoylprotein → 5,10-Methylenetetrahydrofolate + Ammonium + Dihydrolipolprotein in the cytosol. Glycine cleavage complex (EC 2.1.2.10), encoded by WP_027178733.1.
Subsystem: One carbon pool by folate

- 5 L Glutamyl L alanine → L-Alanine + 5-Oxoproline in the cytosol. GGLUCT2, no gene assigned.
Subsystem: Membrane Metabolism

- Glycolate + O2 → Glyoxylate + Hydrogen peroxide in the cytosol. Glycolate oxidase (EC 1.1.3.15), encoded by WP_027179907.1.
- Glyoxylate + L-Serine ⇌ Glycine + Hydroxypyruvate in the cytosol. Serine-glyoxilate aminotransferase (EC 2.6.1.45), no gene assigned.
Subsystem: Glyoxylate and dicarboxylate metabolism

- (R)-S-Lactoylglutathione ⇌ Reduced glutathione + Methylglyoxal in the cytosol. Glyoxalase I; Ni-dependent (EC 4.4.1.5), no gene assigned.
Subsystem: Calvin cycle/Pentose phosphate pathway

- 2-Hydroxyhepta-2-4-dienedioate ⇌ 2-Oxohept-3-ene-1,7-dioate in the cytosol. 2-hydroxyhepta-2,4-diene-1,7-dioate isomerase, encoded by WP_027179838.1.
Subsystem: Tyrosine metabolism

- 2 H+ [cytosol] + H2 [extracellular space] + Menaquinone 6 [cytosol] → 2 H+ [extracellular space] + Menaquinol 6 [cytosol]. HYDA1, no gene assigned.
Subsystem: Respiratory chain

- Potassium [cytosol] + H+ [extracellular space] → H+ [cytosol] + Potassium [extracellular space]. Potassium transport out via proton antiport, encoded by WP_027180463.1.
Subsystem: Channel-type facilitator

- H2O + Maltose → 2 D-Glucose in the cytosol. Alpha glucosidase (EC 3.2.1.20), encoded by WP_027177915.1.
Subsystem: Starch and sucrose metabolism

- D-Glucose 6-phosphate → 1D-myo-Inositol 1-phosphate in the cytosol. Myo Inositol 1 phosphate synthase (EC 5.5.1.4), encoded by WP_027179481.1.
Subsystem: Inositol phosphate metabolism

- H+ + Nicotinate + 5-Phospho-alpha-D-ribose 1-diphosphate → Nicotinate D-ribonucleotide + Diphosphate in the cytosol. NAPRTase (EC 2.4.2.11), encoded by WP_027179433.1.
Subsystem: Nicotinate and nicotinamide metabolism

- H+ + Ammonia ⇌ Ammonium in the cytosol. Ammomnium proton dissociation, spontaneous (no gene).
Subsystem: Other

- ATP + H2O → ADP + H+ + Phosphate in the cytosol. Nucleoside-triphosphatase (ATP) (EC 3.6.4.9), encoded by WP_027179270.1 or WP_027180520.1 or WP_034632812.1.
- ATP + H2O → ADP + H+ + Phosphate in the cytosol. ATP maintenance requirement (EC 3.6.1.15, 3.6.1.3, 3.6.1.5), spontaneous (no gene).
Subsystem: Biomass and maintenance functions

- Nitrate + Reduced thioredoxin → H2O + Nitrite + Oxidized thioredoxin in the cytosol. NTRARz, encoded by WP_027178401.1.
Subsystem: Nitrite metabolism

- DTDP-L-rhamnose + Undecaprenyl diphospho N-acetyl-glucosamine → DTDP + H+ + Rhamanosyl-N-acetylglucosamyl-undecaprenyl diphosphate in the cytosol. Rhamnosyltransferase (LPS O16 antigen biosynthesis), encoded by WP_051294993.1.
Subsystem: Arabinogalactan biosynthesis

- ATP + 2 H2O + 5-Oxoproline → ADP + L-Glutamate + H+ + Phosphate in the cytosol. 5-Oxoproline amidohydrolase (ATP-hydrolysing) (ir) (EC 3.5.2.9), encoded by WP_027180022.1.
Subsystem: Glutathione metabolism

- H+ + Pyruvate + Lipoamide → CO2 + S-Acetyldihydrolipoamide in the cytosol. Pyruvate dehydrogenase (lipoamide) (EC 1.2.4.1), no gene assigned.
- CoA + S-Acetyldihydrolipoamide ⇌ Acetyl-CoA + Dihydrolipoamide in the cytosol. Pyruvate dehydrogenase (dihydrolipoamide) reversible (EC 2.3.1.12), no gene assigned.
Subsystem: Gluconeogenesis

- O2 + Pyridoxine → Hydrogen peroxide + Pyridoxal in the cytosol. Pyridoxine oxidase (EC 1.4.3.5), encoded by WP_027179519.1.
Subsystem: Vitamin B6 metabolism

- ATP [cytosol] + H2O [cytosol] + Succinate [extracellular space] → ADP [cytosol] + H+ [cytosol] + Phosphate [cytosol] + Succinate [cytosol]. Succinate transport via ABC system, encoded by WP_027178821.1.
Subsystem: SUCC transport

- DTDP-L-rhamnose + NADP+ ⇌ DTDP-4-dehydro-6-deoxy-L-mannose + H+ + NADPH in the cytosol. DTDP-4-dehydrorhamnose reductase (EC 1.1.1.133), encoded by WP_034632264.1.
Subsystem: Lipopolysaccharide biosynthesis

- Hydrogen peroxide + Reduced thioredoxin → 2 H2O + Oxidized thioredoxin in the cytosol. Hydrogen peroxide reductase (thioredoxin) (EC 1.11.1.16), encoded by WP_027178401.1 and WP_051294941.1.
Subsystem: Cofactor and Prosthetic Group Metabolism

- DUMP + Reduced FMN + 5,10-Methylenetetrahydrofolate → DTMP + FMN + 5,6,7,8-Tetrahydrofolate in the cytosol. TMDSf (EC 2.1.1.45), no gene assigned.
Subsystem: Nucleotide interconversion

- H2O + UDP-N-acetyl-D-glucosamine → N-Acetyl-D-mannosamine + H+ + UDP in the cytosol. UDP-N-acetyl-D-glucosamine 2-epimerase (Hydrolysis) (EC 5.1.3.7), encoded by WP_027178980.1 or WP_027179596.1 or WP_027180418.1.
Subsystem: Aminosugar metabolism

- 2 H+ + H2O + Urea → CO2 + 2 Ammonium in the cytosol. Urease (EC 3.5.1.5), encoded by WP_027180006.1 and WP_027180007.1 and WP_027180008.1 and WP_027180009.1 and WP_027180010.1 and WP_027180011.1 and WP_051295093.1.
Subsystem: UREA CYCLE

- ATP [cytosol] + H2O [cytosol] + Urea [periplasm] → ADP [cytosol] + H+ [cytosol] + Phosphate [cytosol] + Urea [cytosol]. Urea transport via ABC system (periplasm), encoded by WP_027180013.1 and WP_027180015.1 and WP_027180016.1 and WP_051295094.1 and WP_084407589.1.
Subsystem: Transport, ABC system

- 2 H2O + O2 + Urate → Allantoin + CO2 + Hydrogen peroxide in the cytosol. Uricase (EC 1.7.3.3), no gene assigned.
Subsystem: Nucleotides and nucleic acids